Organism: Zea mays
Source: MapMan bin assignment (PLAZA 5.0)

Genes assigned to this bin (1):
- LOC100282184 (GPI transamidase subunit PIG-U family protein)

MapMan bin: Protein modification > lipidation > glycophosphatidylinositol (GPI) anchor addition > GPI transamidase complex > component PIG-U
Identifier: 18.3.4.2.4
Parent bin: Protein modification > lipidation > glycophosphatidylinositol (GPI) anchor addition > GPI transamidase complex
